# Histidine Biosynthesis (PW684639)

Organism: Alistipes putredinis DSM 17216
Category: Metabolic
Propagated by homology from PW000810

## Summary
Histidine biosynthesis starts with a product of PRPP biosynthesis pathway, phosphoribosyl pyrophosphate which interacts with a hydrogen ion through an ATP phosphoribosyltransferase resulting in an pyrophosphate and a phosphoribosyl-ATP. The phosphoribosyl-ATP interacts with water through a phosphoribosyl-AMP cyclohydrolase / phosphoribosyl-ATP pyrophosphatase resulting in the release of pyrophosphate, hydrogen ion and a phosphoribosyl-AMP. The same enzyme proceeds to interact with phosphoribosyl-AMP and water resulting in a 1-(5'-Phosphoribosyl)-5-amino-4-imidazolecarboxamide. The product is then isomerized by a N-(5'-phospho-L-ribosyl-formimino)-5-amino-1-(5'-phosphoribosyl)-4-imidazolecarboxamide isomerase resulting in a PhosphoribosylformiminoAICAR-phosphate, which reacts with L-glutamine through an imidazole glycerol phosphate synthase resulting in a L-glutamic acid, hydrogen ion, 5-aminoimidazole-4-carboxamide and a D-erythro-imidazole-glycerol-phosphate. D-erythro-imidazole-glycerol-phosphate reacts with a imidazoleglycerol-phosphate dehydratase / histidinol-phosphatase, dehydrating the compound and resulting in a imidazole acetol-phosphate. Next, imidazole acetol-phosphate reacts with L-glutamic acid through a histidinol-phosphate aminotransferase, releasing oxoglutaric acid and L-histidinol-phosphate. The latter compound interacts with water and a imidazoleglycerol-phosphate dehydratase / histidinol-phosphatase resulting in L-histidinol and phosphate. L-histidinol interacts with a NAD-driven histidinol dehydrogenase resulting in a Histidinal. Histidinal in turn reacts with water in a NAD driven histidinal dehydrogenase resulting in L-Histidine. L-Histidine then represses ATP phosphoribosyltransferase, regulation its own biosynthesis.

## Genes in the diagram
ALIPUT_02015, pyrD, ALIPUT_00965, thiG, ALIPUT_01875, ALIPUT_01745, ALIPUT_00974

## Compounds and other labels in the diagram
1-(5'-Phosphoribosyl)-5-amino-4-imidazolecarboxamide; 5-Aminoimidazole-4-carboxamide; D-Erythro-imidazole-glycerol-phosphate; Histidinal; Hydrogen Ion; Imidazole acetol-phosphate; L-Glutamic acid; L-Glutamine; L-Histidine; L-Histidinol; L-histidinol-phosphate; NAD; NADH; NAD  H+; Oxoglutaric acid; Phosphate; Phosphoribosyl-AMP; Phosphoribosyl-ATP; PhosphoribosylformiminoAICAR-phosphate; Phosphoribosyl pyrophosphate; Pyrophosphate; Water